Lysine biosynthesis in unclassified Coprobacter (metagenomic species pangenome msp_1360)
Subsystem of Gut microbiome atlas model msp_1360, a genome-scale metabolic model of unclassified Coprobacter (metagenomic species pangenome msp_1360). It holds 14 reactions.
The model file names no subsystems; reactions are grouped by the subsystem or pathway that their identifiers have in BiGG, VMH, KEGG or MetaCyc, so a group may be only a fragment of its pathway.

1. L-2-Aminoadipate:2-oxoglutarate aminotransferase, EC 2.6.1.39
   2-Oxoglutarate + L-2-Aminoadipate ⇌ L-Glutamate + 2-Oxoadipate  (cytosol)

2. Acetyl-L,L-diaminopimelate aminotransferase, EC 2.6.1.-
   2-Oxoglutarate + N-acetyl-LL-2,6-diaminopimelate ⇌ L-Glutamate + L-2-Acetamido-6-oxopimelate  (cytosol)

3. N-Succinyl-L-2,6-diaminoheptanedioate:2-ocoglytarate, EC 2.6.1.17
   2-Oxoglutarate + N-Succinyl-L-2,6-diaminopimelate ⇌ L-Glutamate + N-Succinyl-L-2-amino-6-oxopimelate  (cytosol)

4. Acetyl-CoA:L-2,3,4,5-tetrahydrodipicolinate N2-acetyltransferase, EC 2.3.1.89
   H2O + Acetyl-CoA + tetrahydrodipicolinate ⇌ CoA + L-2-Acetamido-6-oxopimelate  (cytosol)

5. N6-Acetyl-LL-2,6-diaminoheptanedioate amidohydrolase, EC 3.5.1.47
   H2O + N-acetyl-LL-2,6-diaminopimelate → Acetate + LL-2,6-Diaminopimelate  (cytosol)

6. N-Succinyl-LL-2,6-diaminoheptanedioate amidohydrolase, EC 3.5.1.18
   H2O + N-Succinyl-L-2,6-diaminopimelate ⇌ Succinate + LL-2,6-Diaminopimelate  (cytosol)

7. LL-2,6-Diaminoheptanedioate 2-epimerase, EC 5.1.1.7
   LL-2,6-Diaminopimelate ⇌ meso-2,6-Diaminopimelate  (cytosol)

8. meso-2,6-Diaminoheptanedioate carboxy-lyase, EC 4.1.1.20
   H+ + meso-2,6-Diaminopimelate → CO2 + L-Lysine  (cytosol)

9. N6-(L-1,3-Dicarboxypropyl)-L-lysine:NAD+ oxidoreductase, EC 1.5.1.7
   NADH + 2-Oxoglutarate + L-Lysine + H+ → H2O + NAD + Saccharopine  (cytosol)

10. UDP-N-acetylmuramoyl-L-alanyl-D-glutamate:meso-2,6-, EC 6.3.2.13
   ATP + meso-2,6-Diaminopimelate + UDP-N-acetylmuramoyl-L-alanyl-D-glutamate → ADP + Phosphate + H+ + UDP-N-acetylmuramoyl-L-alanyl-D-gamma-glutamyl-meso-2-6-diaminopimelate  (cytosol)

11. UDP-N-acetylmuramoyl-L-alanyl-D-glutamyl-meso-2,6-, EC 6.3.2.10, 6.3.2.15
   ATP + Ala-Ala + UDP-N-acetylmuramoyl-L-alanyl-D-gamma-glutamyl-meso-2-6-diaminopimelate → ADP + Phosphate + H+ + UDP-N-acetylmuramoyl-L-alanyl-D-glutamyl-6-carboxy-L-lysyl-D-alanyl- D-alanine  (cytosol)

12. LL-2,6-diaminoheptanedioate:2-oxoglutarate aminotransferase, EC 2.6.1.83
   2-Oxoglutarate + LL-2,6-Diaminopimelate → H2O + L-Glutamate + H+ + tetrahydrodipicolinate  (cytosol)

13. 2,3,4,5-Tetrahydrodipicolinate:NAD+ oxidoreductase, EC 1.3.1.26
   NAD + tetrahydrodipicolinate ⇌ NADH + H+ + Dihydrodipicolinate  (cytosol)

14. 2,3,4,5-Tetrahydrodipicolinate:NADP+ oxidoreductase, EC 1.3.1.26
   NADP + tetrahydrodipicolinate ⇌ NADPH + H+ + Dihydrodipicolinate  (cytosol)